10q22q23 copy number variation
Organism: Rattus norvegicus. WikiPathways WP5402.
This pathway was inferred from Homo sapiens pathway WP5402.gpml (WP5402_r140041) with a 91.0% conversion rate.
Classified as: chromosomal deletion syndrome; disease pathway; chromosomal duplication syndrome

10q22q23 copy number variation syndrome is a rare genetic syndrome caused by a deletion or duplication in the region 10q22q23 of chromosome 10. The exact position (chr10:82,045,472-88,931,651, GRCh37) was taken from Kirov et al. 2014 and literature cited there. Patients usually suffer from developmental delay and psychiatric disorders as well as facial dyspmorphisms, and cardiac abnormalities.

Interactions (the order is not curated; it follows the arrows of the diagram):
1. Dydc1 binds Sh3gl3 (PMID 19545932)
2. Dydc1 binds Rsph1:Rsph3:Rsph9:Rsph4a:Rsph6a:Rsph14:Dnajb13:Ropn1l:Nme5:Iqub:Axonemal radial spoke complex 1 (RS1):Dydc1 complex (PMID 23993197)
3. Rsph1:Rsph3:Rsph9:Rsph4a:Rsph6a:Rsph14:Dnajb13:Ropn1l:Nme5:Iqub:Axonemal radial spoke complex 1 (RS1):Dydc1 complex -> Spermatogenesis
4. Dydc2 -> Unknown function
5. Prxl2a -| [MAPK signaling pathway] (PMID 26438880)
6. Tspan14 stimulates Adam10 (PMID 26668317, 23035126, 26686862)
7. Sh2d4b -> Unknown function possibly involved in T-cell signaling
8. Nrg3 stimulates Erbb4 (PMID 9275162)
9. Ghitm -| Afg3l2 (PMID 36321428)
10. C10orf99 (Gpr15lg) binds Gpr15 (PMID 28900043, 28936214)
11. Cdhr1 binds Susd2 (PMID 25351403)
12. Cdhr1 stimulates Mas1 (PMID 35704588)
13. Lrit2 -> Unknown function
14. Lrit1 -> Unknown function
15. Mg²⁺ is required for Mat1a
16. K⁺ is required for Mat1a
17. (ATP, H₂O, L-methionine) => (Diphosphate, Phosphate, S-adenosyl-L-methionine) (catalysed by Mat1a; Rhea 21080; PMID 10677294)
18. Tnfsf11 stimulates Nfkb1 (inhibited by Prxl2a; PMID 19951071)
19. K⁺ -> K⁺ [mitochondria] (catalysed by Ghitm; PMID 36321428)
20. Ca²⁺ [mitochondria] -> Ca²⁺ (catalysed by Ghitm; PMID 36321428, 35912435)
21. H⁺ [mitochondria] -> H⁺ (catalysed by Ghitm; PMID 36321428)
22. Sirt4 -| Glud1 (PMID 16959573)
23. Ccser2 -> Unknown function likely microtubule binding
24. Grid1 binds L-glutamate
25. L-glutamate => 2-oxoglutarate (catalysed by Glud1; Rhea 15133; PMID 11032875)
26. Wapl binds Pds5a:Pds5b:Wapl complex (PMID 26895425)
27. Pds5a:Pds5b:Wapl complex stimulates Smc3:Stag1:Rad21:Nuclear mitotic cohesin complex:Smc1a complex (PMID 31577909, 26895425)
28. Opn4 binds 11-cis-Retinaldehyde (PMID 15674244)
29. Ldb3 binds Actn2 (PMID 10391924)
30. Ldb3 binds PKA (PMID 23996002)
31. Ldb3 binds PKC (PMID 10391924)
32. Bmpr1a modifies Bmp2 (PMID 11263668)
33. Bmpr1a modifies Sf3b4 (PMID 15351706)
34. Bmpr1a binds Zmynd11 (PMID 9663660)
35. Bmpr1a -| [WNT signaling] (PMID 15090551)
36. Mmrn2 -| Vegfa (PMID 22020326)
37. Sncg binds BUB1B (PMID 14576821)
38. ADIRF stimulates Pparg (PMID 23239344)
39. ADIRF stimulates CEBPA (PMID 23239344)
40. Fam25a -> Unknown function
41. Shld2 binds Shld3:Shld1:Mad2l2:Shieldin complex:Shld2 complex (PMID 29656893, 29789392)
42. Retinal => 11-cis-Retinaldehyde (catalysed by Rgr; PMID 7947717, 10037690)

Also drawn, without a connecting line: LINC00858; Mir346

Genes and proteins (62): Mir346, Rsph1, Rsph3, Rsph9, Rsph4a, Rsph6a, Rsph14, Dnajb13, Ropn1l, Nme5, Iqub, Dydc1, Shld3, Mmrn2, Pds5a, Ccser2, Sh2d4b, Actn2, Cebpa, Sncg, Bub1b, Susd2, Gpr15lg, Smc3, Shld1, Mas1, Bmpr1a, Stag1, Ghitm, Tspan14, Glud1, Rad21, Mat1a, Dydc2, Erbb4, Lrit1, Prxl2a, Smc1a, Nrg3, Mad2l2, Opn4, Sirt4, Zmynd11, Ldb3, Wapl, Shld2, Bmp2, Vegfa, Sf3b4, Afg3l2, Pparg, Sh3gl3, Grid1, Gpr15, Adam10, Fam25a, Rgr, Tnfsf11, Lrit2, Nfkb1, Pds5b, Cdhr1

Metabolites: K⁺, Ca²⁺, L-glutamate, H⁺, ATP, H₂O, L-methionine, 11-cis-Retinaldehyde, 2-oxoglutarate, Retinal, Mg²⁺, Diphosphate, Phosphate, S-adenosyl-L-methionine

Linked pathways: WNT signaling; MAPK signaling pathway
Diagram labels: dark; light
Notes on components:
- Axonemal radial spoke complex 1 (RS1): complex portal
- 11-cis-Retinaldehyde: 11-cis-retinal
- Retinal: all-trans-retinal
References:
- Austin S et al. (2022) TMBIM5 is the Ca(2+) /H(+) antiporter of mammalian mitochondria. EMBO Rep. PMID 36321428
- Patron M et al. (2022) Regulation of mitochondrial proteostasis by the proton gradient. EMBO J. PMID 35912435
- Melyan Z et al. (2005) Addition of human melanopsin renders mammalian cells photoresponsive. Nature. PMID 15674244
- Lapinski PE et al. (2009) The T-cell-specific adapter protein family: TSAd, ALX, and SH2D4A/SH2D4B. Immunol Rev. PMID 19909368
- Kott E et al. (2013) Loss-of-function mutations in RSPH1 cause primary ciliary dyskinesia with central-complex and radial-spoke defects. Am J Hum Genet. PMID 23993197
- Kurozumi K et al. (1998) BRAM1, a BMP receptor-associated molecule involved in BMP signalling. Genes Cells. PMID 9663660
- Pan W et al. (2014) CSBF/C10orf99, a novel potential cytokine, inhibits colon cancer cell growth through inducing G1 arrest. Sci Rep. PMID 25351403
- Li S et al. (2009) Interaction of SH3P13 and DYDC1 protein: a germ cell component that regulates acrosome biogenesis during spermiogenesis. Eur J Cell Biol. PMID 19545932
- Jouannet S et al. (2016) TspanC8 tetraspanins differentially regulate the cleavage of ADAM10 substrates, Notch activation and ADAM10 membrane compartmentalization. Cell Mol Life Sci. PMID 26686862
- Ni Y et al. (2013) A Novel pro-adipogenesis factor abundant in adipose tissues and over-expressed in obesity acts upstream of PPARγ and C/EBPα. J Bioenerg Biomembr. PMID 23239344
- Plaitakis A et al. (2000) Nerve tissue-specific (GLUD2) and housekeeping (GLUD1) human glutamate dehydrogenases are regulated by distinct allosteric mechanisms: implications for biologic function. J Neurochem. PMID 11032875
- Shen D et al. (1994) A human opsin-related gene that encodes a retinaldehyde-binding protein. Biochemistry. PMID 7947717
- Noy PJ et al. (2016) TspanC8 Tetraspanins and A Disintegrin and Metalloprotease 10 (ADAM10) Interact via Their Extracellular Regions: EVIDENCE FOR DISTINCT BINDING MECHANISMS FOR DIFFERENT TspanC8 PROTEINS. J Biol Chem. PMID 26668317
- Tomida J et al. (2018) FAM35A associates with REV7 and modulates DNA damage responses of normal and BRCA1-defective cells. EMBO J. PMID 29789392
- Chamberlin ME et al. (2000) Methionine adenosyltransferase I/III deficiency: novel mutations and clinical variations. Am J Hum Genet. PMID 10677294
- Beckouët F et al. (2016) Releasing Activity Disengages Cohesin's Smc3/Scc1 Interface in a Process Blocked by Acetylation. Mol Cell. PMID 26895425
- Gupta A et al. (2003) Breast cancer-specific gene 1 interacts with the mitotic checkpoint kinase BubR1. Oncogene. PMID 14576821
- Haining EJ et al. (2012) The TspanC8 subgroup of tetraspanins interacts with A disintegrin and metalloprotease 10 (ADAM10) and regulates its maturation and cell surface expression. J Biol Chem. PMID 23035126
- Guo F et al. (2015) Adipocyte-derived PAMM suppresses macrophage inflammation by inhibiting MAPK signalling. Biochem J. PMID 26438880
- Ocón B et al. (2017) A Mucosal and Cutaneous Chemokine Ligand for the Lymphocyte Chemoattractant Receptor GPR15. Front Immunol. PMID 28936214
- Yatskevich S et al. (2019) Organization of Chromosomal DNA by SMC Complexes. Annu Rev Genet. PMID 31577909
- Xu Y et al. (2010) PAMM: a redox regulatory protein that modulates osteoclast differentiation. Antioxid Redox Signal. PMID 19951071
- Nishanian TG et al. (2004) Interaction of the BMPR-IA tumor suppressor with a developmentally relevant splicing factor. Biochem Biophys Res Commun. PMID 15351706
- Hao W et al. (1999) The endogenous chromophore of retinal G protein-coupled receptor opsin from the pigment epithelium. J Biol Chem. PMID 10037690
- Suply T et al. (2017) A natural ligand for the orphan receptor GPR15 modulates lymphocyte recruitment to epithelia. Sci Signal. PMID 28900043
- Gupta R et al. (2018) DNA Repair Network Analysis Reveals Shieldin as a Key Regulator of NHEJ and PARP Inhibitor Sensitivity. Cell. PMID 29656893
- Lin C et al. (2013) Cypher/ZASP is a novel A-kinase anchoring protein. J Biol Chem. PMID 23996002
- Zhou Q et al. (1999) Cypher, a striated muscle-restricted PDZ and LIM domain-containing protein, binds to alpha-actinin-2 and protein kinase C. J Biol Chem. PMID 10391924
- Lorenzon E et al. (2012) MULTIMERIN2 impairs tumor angiogenesis and growth by interfering with VEGF-A/VEGFR2 pathway. Oncogene. PMID 22020326
- Nickel J et al. (2001) The crystal structure of the BMP-2:BMPR-IA complex and the generation of BMP-2 antagonists. J Bone Joint Surg Am. PMID 11263668
- Haigis MC et al. (2006) SIRT4 inhibits glutamate dehydrogenase and opposes the effects of calorie restriction in pancreatic beta cells. Cell. PMID 16959573
- Mishina Y et al. (2004) Bone morphogenetic protein type IA receptor signaling regulates postnatal osteoblast function and bone remodeling. J Biol Chem. PMID 15090551
- Zhang D et al. (1997) Neuregulin-3 (NRG3): a novel neural tissue-enriched protein that binds and activates ErbB4. Proc Natl Acad Sci U S A. PMID 9275162
- Tseng PY et al. (2022) GPR15L is an epithelial inflammation-derived pruritogen. Sci Adv. PMID 35704588